L-phenylalanine biosynthesis in Vibrio inusitatus NBRC 102082

Class: Amino-acid biosynthesis. Proteins placed by automatic annotation (unreviewed entries).

Sub-pathway: phenylpyruvate from prephenate
Step 1 of 1: prephenate dehydratase (EC 4.2.1.51); chorismate mutase (EC 5.4.99.5). Genes: VIN01S_14540 (A0A4Y3HV72)
  prephenate + H(+) = 3-phenylpyruvate + CO2 + H2O [RHEA:21648]
  chorismate = prephenate [RHEA:13897]
